Organism: Homo sapiens

Components:
1. ZNF264 (Zinc finger protein 264, UniProt O43296)
2. ZNF678 (Zinc finger protein 678, UniProt Q5SXM1)
3. ZYG11A (Protein zyg-11 homolog A, UniProt Q6WRX3)

hu.MAP: huMAP3_11553.1
Evidence: machine learning method evidence used in automatic assertion (ECO:0008004)

Complex: Predicted complex ZNF264-ZNF678-ZYG11A
Complex Portal accession: CPX-21980